# Biotin metabolism - Candidatus Paracaedimonas acanthamoebae
KEGG pathway caq00780
Organism: Candidatus Paracaedimonas acanthamoebae (Prokaryotes > Bacteria > Alphaproteobacteria > Paracaedimonas)
Derived from the reference map by orthology, which does not show that the pathway is active here.
Class: Metabolism > Metabolism of cofactors and vitamins

Pimeloyl-ACP biosynthesis, BioC-BioH pathway, malonyl-ACP => pimeloyl-ACP (module M00572, partly present)
1. Malonyl-[acyl-carrier protein] => Malonyl-[acp] methyl ester. Reaction R09543. No gene is listed for this step.
2. Malonyl-[acp] methyl ester => 3-Ketoglutaryl-[acp] methyl ester. Malonyl-[acp] methyl ester + Malonyl-[acyl-carrier protein] <=> 3-Ketoglutaryl-[acp] methyl ester + CO2 + Acyl-carrier protein (R10115, EC 2.3.1.179). Catalysed by 3-oxoacyl-[acyl-carrier-protein] synthase II: IM40_01160.
3. 3-Ketoglutaryl-[acp] methyl ester => 3-Hydroxyglutaryl-[acp] methyl ester. 3-Ketoglutaryl-[acp] methyl ester + NADPH + H+ <=> 3-Hydroxyglutaryl-[acp] methyl ester + NADP+ (R10116, EC 1.1.1.100). Catalysed by 3-oxoacyl-[acyl-carrier protein] reductase: IM40_01150.
4. 3-Hydroxyglutaryl-[acp] methyl ester => Enoylglutaryl-[acp] methyl ester. 3-Hydroxyglutaryl-[acp] methyl ester <=> Enoylglutaryl-[acp] methyl ester + H2O (R10117, EC 4.2.1.59). Catalysed by 3-hydroxyacyl-[acyl-carrier-protein] dehydratase: IM40_07715.
5. Enoylglutaryl-[acp] methyl ester => Glutaryl-[acp] methyl ester. Enoylglutaryl-[acp] methyl ester + NADPH + H+ <=> Glutaryl-[acp] methyl ester + NADP+ (R10118, EC 1.3.1.10). Catalysed by enoyl-[acyl-carrier protein] reductase I: IM40_01805.
6. Glutaryl-[acp] methyl ester => 3-Ketopimeloyl-[acp] methyl ester. Glutaryl-[acp] methyl ester + Malonyl-[acyl-carrier protein] <=> 3-Ketopimeloyl-[acp] methyl ester + CO2 + Acyl-carrier protein (R10119, EC 2.3.1.179). Catalysed by 3-oxoacyl-[acyl-carrier-protein] synthase II: IM40_01160.
7. 3-Ketopimeloyl-[acp] methyl ester => 3-Hydroxypimeloyl-[acp] methyl ester. 3-Ketopimeloyl-[acp] methyl ester + NADPH + H+ <=> 3-Hydroxypimeloyl-[acp] methyl ester + NADP+ (R10120, EC 1.1.1.100). Catalysed by 3-oxoacyl-[acyl-carrier protein] reductase: IM40_01150.
8. 3-Hydroxypimeloyl-[acp] methyl ester => Enoylpimeloyl-[acp] methyl ester. 3-Hydroxypimeloyl-[acp] methyl ester <=> Enoylpimeloyl-[acp] methyl ester + H2O (R10121, EC 4.2.1.59). Catalysed by 3-hydroxyacyl-[acyl-carrier-protein] dehydratase: IM40_07715.
9. Enoylpimeloyl-[acp] methyl ester => Pimeloyl-[acyl-carrier protein] methyl ester. Enoylpimeloyl-[acp] methyl ester + NADPH + H+ <=> Pimeloyl-[acyl-carrier protein] methyl ester + NADP+ (R10122, EC 1.3.1.10). Catalysed by enoyl-[acyl-carrier protein] reductase I: IM40_01805.
10. Pimeloyl-[acyl-carrier protein] methyl ester => Pimeloyl-[acyl-carrier protein]. Reaction R09725. No gene is listed for this step.

Further reactions
Biotin => Biotinyl-5'-AMP. ATP + Biotin <=> Diphosphate + Biotinyl-5'-AMP (R01074, EC 6.3.4.15). Catalysed by BirA family transcriptional regulator, biotin operon repressor / biotin---[acetyl-CoA-carboxylase] ligase: IM40_05290.
Biotinyl-5'-AMP => Holo-[carboxylase]. Biotinyl-5'-AMP + Apo-[carboxylase] <=> AMP + Holo-[carboxylase] (R05145, EC 6.3.4.15). Catalysed by BirA family transcriptional regulator, biotin operon repressor / biotin---[acetyl-CoA-carboxylase] ligase: IM40_05290.
